# Inositol phosphate metabolism - Methanobacterium formicicum BRM9
KEGG pathway mfc00562
Organism: Methanobacterium formicicum BRM9 (Prokaryotes > Archaea > Methanobacteriota > Methanobacterium)
Derived from the reference map by orthology, which does not show that the pathway is active here.
Class: Metabolism > Carbohydrate metabolism

## Reactions
1D-myo-Inositol 3-phosphate => myo-Inositol. 1D-myo-Inositol 3-phosphate + H2O <=> myo-Inositol + Orthophosphate (R01187, EC 3.1.3.25). Catalysed by myo-inositol-1(or 4)-monophosphatase: BRM9_1911.
Inositol 1-phosphate => myo-Inositol. Inositol 1-phosphate + H2O <=> myo-Inositol + Orthophosphate (R01185, EC 3.1.3.25). Catalysed by myo-inositol-1(or 4)-monophosphatase: BRM9_1911.
Glycerone phosphate => D-Glyceraldehyde 3-phosphate. D-Glyceraldehyde 3-phosphate <=> Glycerone phosphate (R01015, EC 5.3.1.1). Catalysed by triosephosphate isomerase (TIM): tpiA (BRM9_2076).
myo-Inositol 4-phosphate => myo-Inositol. myo-Inositol 4-phosphate + H2O <=> myo-Inositol + Orthophosphate (R01186, EC 3.1.3.25). Catalysed by myo-inositol-1(or 4)-monophosphatase: BRM9_1911.
D-Glucose 6-phosphate <=> 1D-myo-Inositol 3-phosphate (R07324, EC 5.5.1.4). Catalysed by myo-inositol-1-phosphate synthase: BRM9_0882.
